5-phospho-alpha-D-ribose 1-diphosphate biosynthesis in Methanobacterium subterraneum

Class: Metabolic intermediate biosynthesis. Proteins placed by automatic annotation (unreviewed entries).

Sub-pathway: 5-phospho-alpha-D-ribose 1-diphosphate from D-ribose 5-phosphate (route I)
Step 1 of 1: ribose-phosphate diphosphokinase (EC 2.7.6.1). Genes: prs (BK009_00550, A0A2H4V9D5)
  D-ribose 5-phosphate + ATP = 5-phospho-alpha-D-ribose 1-diphosphate + AMP + H(+) [RHEA:15609]
